One subsystem of EMBL GEMs Occidentia massiliensis Os18, a genome-scale metabolic model of Occidentia massiliensis Os18: 6 reactions and 3 genes.
The model file names no subsystems; reactions are grouped by the subsystem or pathway that their identifiers have in BiGG, VMH, KEGG or MetaCyc, so a group may be only a fragment of its pathway.

reaction | equation | compartment | EC | gene rule | PMID
Murein polymerizing transglycosylase | 2 Undecaprenyl-diphospho-N-acetylmuramoyl-(N-acetylglucosamine)-L-ala-D-glu-meso-2,6-diaminopimeloyl-D-ala-D-ala [cytosol] => 2 H+ [cytosol] + 2 Undecaprenyl diphosphate [cytosol] + Two linked disacharide pentapeptide murein units (uncrosslinked, middle of chain) [periplasm] | several | - | WP_019231140.1 or WP_019231487.1 | -
Murein crosslinking transpeptidase 1B:(A2pm->A2pm) (periplasm) | Two linked disacharide pentapeptide murein units (uncrosslinked, middle of chain) => D-Alanyl-D-alanine + Two disacharide linked murein units, pentapeptide corsslinked tripeptide (A2pm->A2pm) (middle of chain) | periplasm | - | WP_019231136.1 | -
Murein L,D-carboxypeptidase (murein5px3p) (periplasm) | H2O + Two disacharide linked murein units, pentapeptide corsslinked tripeptide (A2pm->A2pm) (middle of chain) => D-Alanyl-D-alanine + Two disacharide linked murein units, tripeptide crosslinked tripeptide (A2pm->A2pm) (middle of chain) | periplasm | 3.4.17.13 | - | -
Murein polymerizing transglycosylase 2 (three linked units) | Undecaprenyl-diphospho-N-acetylmuramoyl-(N-acetylglucosamine)-L-ala-D-glu-meso-2,6-diaminopimeloyl-D-ala-D-ala [cytosol] + Two linked disacharide pentapeptide murein units (uncrosslinked, middle of chain) [periplasm] => H+ [cytosol] + Undecaprenyl diphosphate [cytosol] + Three linked disacharide pentapeptide murein units (uncrosslinked, middle of chain) [periplasm] | several | - | - | -
Murein crosslinking transpeptidase 1A:(A2pm->D-ala) (periplasm) | Three linked disacharide pentapeptide murein units (uncrosslinked, middle of chain) => 2 D-Alanine + Three disacharide linked murein units (pentapeptide crosslinked tetrapeptide (A2pm->D-ala) tetrapeptide corsslinked tetrapeptide (A2pm->D-ala)) (middle of chain) | periplasm | - | WP_019231136.1 or WP_019231140.1 | -
Murein D,D-carboxypeptidase (murein5px4px4p) (periplasm) | H2O + Three disacharide linked murein units (pentapeptide crosslinked tetrapeptide (A2pm->D-ala) tetrapeptide corsslinked tetrapeptide (A2pm->D-ala)) (middle of chain) => D-Alanine + Three disacharide linked murein units (tetrapeptide crosslinked tetrapeptide (A2pm->D-ala) & tetrapeptide corsslinked tetrapeptide (A2pm->D-ala)) (middle of chain) | periplasm | 3.4.16.4 | - | -

Subsystem: Murein Biosynthesis